# Base excision repair - Mycobacterium tuberculosis H37Rv
KEGG pathway mtv03410
Organism: Mycobacterium tuberculosis H37Rv (Prokaryotes > Bacteria > Actinomycetota > Mycobacterium)
The steps and any description are KEGG's general ones. This genome's genes are matched to them by orthology.
Class: Genetic Information Processing > Replication and repair

Genes:
RVBD_3674c: endonuclease III Nth [K10773; EC 3.2.2.-, 4.2.99.18]
RVBD_2976c: uracil DNA glycosylase Ung [K03648; EC 3.2.2.27]
RVBD_3589: adenine glycosylase MutY [K03575; EC 3.2.2.31]
RVBD_1688: 3-methyladenine DNA glycosylase Mpg [K03652; EC 3.2.2.21]
RVBD_0944: formamidopyrimidine-DNA glycosylase [K10563; EC 3.2.2.23, 4.2.99.18]
RVBD_2924c: formamidopyrimidine-DNA glycosylase Fpg [K10563; EC 3.2.2.23, 4.2.99.18]
RVBD_2464c: endonuclease VIII [K05522; EC 3.2.2.-, 4.2.99.18]
RVBD_3297: endonuclease VIII Nei [K05522; EC 3.2.2.-, 4.2.99.18]
RVBD_1317c: bifunctional regulatory protein and DNA repair enzyme AlkA [K13529; EC 3.2.2.21]
RVBD_1210: DNA-3-methyladenine glycosylase I TagA [K01246; EC 3.2.2.20]
RVBD_1259: uracil DNA glycosylase UdgB [K21929; EC 3.2.2.27]
RVBD_0427c: exodeoxyribonuclease III protein XthA [K01142; EC 3.1.11.2]
RVBD_0670: endonuclease IV End [K01151; EC 3.1.21.2]
RVBD_1629: DNA polymerase I PolA [K02335; EC 2.7.7.7]
RVBD_3014c: DNA ligase LigA [K01972; EC 6.5.1.2]
